Organism: Lederbergia lenta NCTC4824, genome GCF_900478165.1 (Bacilli); 9 of 10 orthologous groups of one pathway present.

- PyrB, Asparta (COG0540; Hte carbamoyltransferase, catalytic subunit): DQN84_RS13250 (WP_066139845.1, 293 aa)
- AllB, Dihydroorotase (COG0044; EC 3.5.2.3): DQN84_RS13245 (WP_066139842.1, 428 aa), DQN84_RS14175 (WP_066140378.1, 472 aa)
  (S)-dihydroorotate + H2O = N-carbamoyl-L-aspartate + H(+)
- PyrD, Dihydroorotate dehydrogenase (COG0167; EC 1.3.5.2): DQN84_RS13225 (WP_066139831.1, 303 aa), DQN84_RS14180 (WP_066140381.1, 428 aa)
  (S)-dihydroorotate + a quinone = orotate + a quinol
- PyrE, Orotate phosphoribosyltransferase (COG0461; EC 2.4.2.10): DQN84_RS13215 (WP_066139824.1, 215 aa)
  orotidine 5'-phosphate + diphosphate = orotate + 5-phospho-alpha-D-ribose 1-diphosphate
- PyrF, Orotidine-5'-phosphate decarboxylase (COG0284; EC 4.1.1.23): DQN84_RS13220 (WP_066139827.1, 238 aa)
  orotidine 5'-phosphate + H(+) = UMP + CO2
- Adk, Adenylate kinase (COG0563; EC 2.7.4.3): DQN84_RS00780 (WP_066145273.1, 216 aa), DQN84_RS03125 (WP_066142530.1, 178 aa)
  AMP + ATP = 2 ADP
- PyrH, Uridylate kinase (COG0528; EC 2.7.4.22): DQN84_RS12785 (WP_066139591.1, 241 aa)
  UMP + ATP = UDP + ADP
- Ndk, Nucleoside diphosphate kinase (COG0105; EC 2.7.4.6): DQN84_RS09430 (WP_066137796.1, 148 aa)
  (1) a ribonucleoside 5'-diphosphate + ATP = a ribonucleoside 5'-triphosphate + ADP. (2) a 2'-deoxyribonucleoside 5'-diphosphate + ATP = a 2'-deoxyribonucleoside 5'-triphosphate + ADP
- PyrG, CTP synthase (UTP-ammonia lyase) (COG0504; EC 6.3.4.2): DQN84_RS18995 (WP_066143928.1, 533 aa)
  UTP + L-glutamine + ATP + H2O = CTP + L-glutamate + ADP + phosphate + 2 H(+)
Not found in this genome: PyrC (COG0418)

Pathway or system: Pyrimidine biosynthesis.
